Folate biosynthesis - Pseudomonas xantholysinigenes
KEGG pathway pxn00790
Organism: Pseudomonas xantholysinigenes (Prokaryotes > Bacteria > other Gammaproteobacteria > Pseudomonas)
Projected from a reference pathway through KEGG orthologs, so not all of it need apply to this organism.
Class: Metabolism > Metabolism of cofactors and vitamins

[PreQ1 biosynthesis, GTP => 7-Aminomethyl-7-deazaguanine (module M00988, complete in this genome)]
1) GTP => Formamidopyrimidine nucleoside triphosphate. GTP + H2O <=> Formamidopyrimidine nucleoside triphosphate (R00428, EC 3.5.4.16). Catalysed by GTP cyclohydrolase IA: folE (HU772_007060); GTP cyclohydrolase IB: HU772_024735.
2) Formamidopyrimidine nucleoside triphosphate => 2,5-Diaminopyrimidine nucleoside triphosphate. Formamidopyrimidine nucleoside triphosphate + H2O <=> 2,5-Diaminopyrimidine nucleoside triphosphate + Formate (R05046, EC 3.5.4.16). Catalysed by GTP cyclohydrolase IA: folE; GTP cyclohydrolase IB: HU772_024735.
3) 2,5-Diaminopyrimidine nucleoside triphosphate <=> 2,5-Diamino-6-(5'-triphosphoryl-3',4'-trihydroxy-2'-oxopentyl)-amino-4-oxopyrimidine (R05048, EC 3.5.4.16). Catalysed by GTP cyclohydrolase IA: folE; GTP cyclohydrolase IB: HU772_024735.
4) 2,5-Diamino-6-(5'-triphosphoryl-3',4'-trihydroxy-2'-oxopentyl)-amino-4-oxopyrimidine => 7,8-Dihydroneopterin 3'-triphosphate. 7,8-Dihydroneopterin 3'-triphosphate + H2O <=> 2,5-Diamino-6-(5'-triphosphoryl-3',4'-trihydroxy-2'-oxopentyl)-amino-4-oxopyrimidine (R04639, EC 3.5.4.16). Catalysed by GTP cyclohydrolase IA: folE; GTP cyclohydrolase IB: HU772_024735.
5) 7,8-Dihydroneopterin 3'-triphosphate => 6-Carboxy-5,6,7,8-tetrahydropterin. 7,8-Dihydroneopterin 3'-triphosphate + H2O <=> 6-Carboxy-5,6,7,8-tetrahydropterin + Acetaldehyde + Triphosphate (R09959, EC 4.1.2.50). Catalysed by 6-pyruvoyltetrahydropterin/6-carboxytetrahydropterin synthase: queD (HU772_009000).
6) 6-Carboxy-5,6,7,8-tetrahydropterin => 7-Carboxy-7-carbaguanine. 6-Carboxy-5,6,7,8-tetrahydropterin <=> 7-Carboxy-7-carbaguanine + Ammonia (R10002, EC 4.3.99.3). Catalysed by 7-carboxy-7-deazaguanine synthase: queE (HU772_018380).
7) 7-Carboxy-7-carbaguanine => 7-Cyano-7-carbaguanine. 2 ATP + Ammonia + 7-Carboxy-7-carbaguanine <=> 2 AMP + 2 Diphosphate + 7-Cyano-7-carbaguanine (R09978, EC 6.3.4.20). Catalysed by 7-cyano-7-deazaguanine synthase: queC (HU772_018375).
8) 7-Cyano-7-carbaguanine => 7-Aminomethyl-7-carbaguanine. 7-Aminomethyl-7-carbaguanine + 2 NADP+ <=> 7-Cyano-7-carbaguanine + 2 NADPH + 2 H+ (R07605, EC 1.7.1.13). Catalysed by 7-cyano-7-deazaguanine reductase: queF (HU772_008390).

[Molybdenum cofactor biosynthesis, GTP => molybdenum cofactor (module M00880, complete in this genome)]
1) GTP => (8S)-3',8-Cyclo-7,8-dihydroguanosine 5'-triphosphate. GTP + S-Adenosyl-L-methionine + Reduced acceptor <=> (8S)-3',8-Cyclo-7,8-dihydroguanosine 5'-triphosphate + 5'-Deoxyadenosine + L-Methionine + Acceptor (R09394, EC 4.1.99.22). Catalysed by GTP 3',8-cyclase: HU772_007580, moaA (HU772_018145).
2) (8S)-3',8-Cyclo-7,8-dihydroguanosine 5'-triphosphate => Precursor Z. (8S)-3',8-Cyclo-7,8-dihydroguanosine 5'-triphosphate + H2O <=> Precursor Z + Diphosphate (R11372, EC 4.6.1.17). Catalysed by cyclic pyranopterin monophosphate synthase: moaC (HU772_012445), moaC (HU772_004440).
3) Precursor Z => Molybdopterin. Precursor Z + 2 Thiocarboxy-[sulfur-carrier protein] <=> Molybdopterin + 2 Sulfur-carrier protein (R09395, EC 2.8.1.12). Catalysed by molybdopterin synthase catalytic subunit: moaE (HU772_004450).
4) Molybdopterin => Adenylated molybdopterin. ATP + Molybdopterin <=> Diphosphate + Adenylated molybdopterin (R09726, EC 2.7.7.75). Catalysed by molybdopterin adenylyltransferase: moaB (HU772_008200), moaB (HU772_012455), moaB (HU772_018155).
5) Adenylated molybdopterin => Molybdoenzyme molybdenum cofactor. Adenylated molybdopterin + Molybdate <=> Molybdoenzyme molybdenum cofactor + AMP + H2O (R09735, EC 2.10.1.1). Catalysed by molybdopterin molybdotransferase: HU772_008205, HU772_012460.

[Tetrahydrofolate biosynthesis, GTP => THF (module M00126, partly present)]
1) GTP => Formamidopyrimidine nucleoside triphosphate. Reaction R00428 (folE, HU772_024735), as in step 1 of module M00988.
2) Formamidopyrimidine nucleoside triphosphate => 2,5-Diaminopyrimidine nucleoside triphosphate. Reaction R05046 (folE, HU772_024735), as in step 2 of module M00988.
3) 2,5-Diaminopyrimidine nucleoside triphosphate => 2,5-Diamino-6-(5'-triphosphoryl-3',4'-trihydroxy-2'-oxopentyl)-amino-4-oxopyrimidine. Reaction R05048 (folE, HU772_024735), as in step 3 of module M00988.
4) 2,5-Diamino-6-(5'-triphosphoryl-3',4'-trihydroxy-2'-oxopentyl)-amino-4-oxopyrimidine => 7,8-Dihydroneopterin 3'-triphosphate. Reaction R04639 (folE, HU772_024735), as in step 4 of module M00988.
5) 7,8-Dihydroneopterin 3'-triphosphate => Dihydroneopterin phosphate. Reaction R04638. No gene is listed for this step.
6) Dihydroneopterin phosphate => 7,8-Dihydroneopterin. Reaction R04621. No gene is listed for this step.
7) 7,8-Dihydroneopterin => 6-(Hydroxymethyl)-7,8-dihydropterin. 7,8-Dihydroneopterin <=> Glycolaldehyde + 6-(Hydroxymethyl)-7,8-dihydropterin (R03504, EC 4.1.2.25). Catalysed by 7,8-dihydroneopterin aldolase/epimerase/oxygenase: folB (HU772_002115).
8) 6-(Hydroxymethyl)-7,8-dihydropterin => 6-Hydroxymethyl-7,8-dihydropterin diphosphate. ATP + 6-(Hydroxymethyl)-7,8-dihydropterin <=> AMP + 6-Hydroxymethyl-7,8-dihydropterin diphosphate (R03503, EC 2.7.6.3). Catalysed by 2-amino-4-hydroxy-6-hydroxymethyldihydropteridine diphosphokinase: folK (HU772_002120), folK (HU772_003585).
9) From the product of step 7: 6-(Hydroxymethyl)-7,8-dihydropterin => Dihydropteroate. 6-(Hydroxymethyl)-7,8-dihydropterin + 4-Aminobenzoate <=> Dihydropteroate + H2O (R03066, EC 2.5.1.15). Catalysed by dihydropteroate synthase: folP (HU772_003475).
10) From the product of step 8: 6-Hydroxymethyl-7,8-dihydropterin diphosphate => Dihydropteroate. 6-Hydroxymethyl-7,8-dihydropterin diphosphate + 4-Aminobenzoate <=> Diphosphate + Dihydropteroate (R03067, EC 2.5.1.15). Catalysed by dihydropteroate synthase: folP.
11) Dihydropteroate => Dihydrofolate. ATP + Dihydropteroate + L-Glutamate <=> ADP + Orthophosphate + Dihydrofolate (R02237, EC 6.3.2.12, 6.3.2.17). Catalysed by dihydrofolate synthase / folylpolyglutamate synthase: folC (HU772_007750).
12) Dihydrofolate <=> Tetrahydrofolate. Tetrahydrofolate + NAD+ <=> Dihydrofolate + NADH + H+ (R00936, EC 1.5.1.3). Catalysed by dihydrofolate reductase: HU772_023515; dihydromonapterin reductase / dihydrofolate reductase: folM (HU772_004055). Alternatively: Tetrahydrofolate + NADP+ <=> Dihydrofolate + NADPH + H+ (R00939, EC 1.5.1.3). Catalysed by dihydrofolate reductase: HU772_023515; dihydromonapterin reductase / dihydrofolate reductase: folM.

[Further reactions]
- GTP => 2,5-Diamino-6-(5-phospho-D-ribosylamino)pyrimidin-4(3H)-one. GTP + 4 H2O <=> Formate + 2,5-Diamino-6-(5-phospho-D-ribosylamino)pyrimidin-4(3H)-one + 2 Orthophosphate (R00425, EC 3.5.4.25). Catalysed by GTP cyclohydrolase II: HU772_015180, ribA (HU772_002800); 3,4-dihydroxy 2-butanone 4-phosphate synthase / GTP cyclohydrolase II: ribB (HU772_002770).
- 7,8-Dihydroneopterin 3'-triphosphate => 6-Pyruvoyltetrahydropterin. 7,8-Dihydroneopterin 3'-triphosphate <=> 6-Pyruvoyltetrahydropterin + Triphosphate (R04286, EC 4.2.3.12). Catalysed by 6-pyruvoyltetrahydropterin/6-carboxytetrahydropterin synthase: queD.
- 7,8-Dihydroneopterin => 7,8-Dihydroxanthopterin. 7,8-Dihydroneopterin + Oxygen <=> 7,8-Dihydroxanthopterin + Formate + Glycolaldehyde (R11037, EC 1.13.11.81). Catalysed by 7,8-dihydroneopterin aldolase/epimerase/oxygenase: folB.
- 7,8-Dihydroneopterin <=> 7,8-Dihydromonapterin (R11073, EC 5.1.99.8). Catalysed by 7,8-dihydroneopterin aldolase/epimerase/oxygenase: folB.
- 7,8-Dihydromonapterin => 5,6,7,8-Tetrahydromonapterin. 5,6,7,8-Tetrahydromonapterin + NADP+ <=> 7,8-Dihydromonapterin + NADPH + H+ (R11019, EC 1.5.1.50). Catalysed by dihydromonapterin reductase / dihydrofolate reductase: folM.
- Dihydrofolate <=> Folate. Dihydrofolate + NAD+ <=> Folate + NADH + H+ (R02235, EC 1.5.1.3). Catalysed by dihydrofolate reductase: HU772_023515.
- Folate => Tetrahydrofolate. Tetrahydrofolate + 2 NAD+ <=> Folate + 2 NADH + 2 H+ (R00937, EC 1.5.1.3). Catalysed by dihydrofolate reductase: HU772_023515.
- Tetrahydrofolate <=> THF-L-glutamate. ATP + Tetrahydrofolate + L-Glutamate <=> ADP + Orthophosphate + THF-L-glutamate (R00942, EC 6.3.2.17). Catalysed by dihydrofolate synthase / folylpolyglutamate synthase: folC.
- Folate => Tetrahydrofolate. Tetrahydrofolate + 2 NADP+ <=> Folate + 2 NADPH + 2 H+ (R00940, EC 1.5.1.3). Catalysed by dihydrofolate reductase: HU772_023515.
- Dihydrofolate <=> Folate. Dihydrofolate + NADP+ <=> Folate + NADPH + H+ (R02236, EC 1.5.1.3). Catalysed by dihydrofolate reductase: HU772_023515.
- Tetrahydrobiopterin => 4a-Hydroxytetrahydrobiopterin. L-Phenylalanine + Tetrahydrobiopterin + Oxygen <=> L-Tyrosine + 4a-Hydroxytetrahydrobiopterin (R07211, EC 1.14.16.1). Catalysed by phenylalanine-4-hydroxylase: phhA (HU772_017535).
- 4a-Hydroxytetrahydrobiopterin => Dihydrobiopterin. 4a-Hydroxytetrahydrobiopterin <=> Dihydrobiopterin + H2O (R04734, EC 4.2.1.96). Catalysed by 4a-hydroxytetrahydrobiopterin dehydratase: HU772_017540.
- 7,8-Dihydrobiopterin => Tetrahydrobiopterin. Tetrahydrobiopterin + NADP+ <=> 7,8-Dihydrobiopterin + NADPH + H+ (R11765, EC 1.5.1.3). Catalysed by dihydrofolate reductase: HU772_023515.
- Molybdoenzyme molybdenum cofactor => Guanylyl molybdenum cofactor. Molybdoenzyme molybdenum cofactor + GTP <=> Guanylyl molybdenum cofactor + Diphosphate (R11581, EC 2.7.7.77). Catalysed by molybdenum cofactor guanylyltransferase: mobA (HU772_011370).
- Molybdoenzyme molybdenum cofactor => Cytidylyl molybdenum cofactor. Molybdoenzyme molybdenum cofactor + CTP <=> Cytidylyl molybdenum cofactor + Diphosphate (R11582, EC 2.7.7.76). Catalysed by molybdenum cofactor cytidylyltransferase: HU772_013195.
- Chorismate => 4-Amino-4-deoxychorismate. Chorismate + L-Glutamine <=> 4-Amino-4-deoxychorismate + L-Glutamate (R01716, EC 2.6.1.85). Catalysed by para-aminobenzoate synthetase component I: pabB (HU772_008935).
- 4-Amino-4-deoxychorismate => 4-Aminobenzoate. 4-Amino-4-deoxychorismate <=> 4-Aminobenzoate + Pyruvate (R05553, EC 4.1.3.38). Catalysed by 4-amino-4-deoxychorismate lyase: pabC (HU772_007545).
- THF-polyglutamate <=> THF-polyglutamate. ATP + THF-polyglutamate(n) + L-Glutamate <=> ADP + Orthophosphate + THF-polyglutamate(n+1) (R04241, EC 6.3.2.17). Catalysed by dihydrofolate synthase / folylpolyglutamate synthase: folC.

[Compounds on the reference map, across all species]
GTP; Tetrahydrofolate; 5-Phospho-alpha-D-ribose 1-diphosphate; 4-Hydroxybenzoate; Chorismate; Glycolaldehyde; Dihydrobiopterin; Tetrahydrobiopterin; Dihydrofolate; Folate; 4-Aminobenzoate; Sepiapterin; Dihydropteroate; 5,6,7,8-Tetrahydromethanopterin; 6-(Hydroxymethyl)-7,8-dihydropterin; 2,5-Diamino-6-(5-phospho-D-ribosylamino)pyrimidin-4(3H)-one; Pyrimidodiazepine; 7,8-Dihydrobiopterin; THF-polyglutamate; 6-Pyruvoyltetrahydropterin; 6-Lactoyl-5,6,7,8-tetrahydropterin; 6-Hydroxymethyl-7,8-dihydropterin diphosphate; 7,8-Dihydroneopterin; 7,8-Dihydroneopterin 3'-triphosphate; Formamidopyrimidine nucleoside triphosphate; 2,5-Diaminopyrimidine nucleoside triphosphate; Molybdopterin; Dihydroneopterin phosphate; Neopterin; 7,8-Dihydromethanopterin; 2,5-Diamino-6-(5'-triphosphoryl-3',4'-trihydroxy-2'-oxopentyl)-amino-4-oxopyrimidine; Biopterin; THF-L-glutamate; 4-Amino-4-deoxychorismate; 4a-Hydroxytetrahydrobiopterin; 7-Cyano-7-carbaguanine; 7-Aminomethyl-7-carbaguanine; Molybdoenzyme molybdenum cofactor; Precursor Z; Tetrahydrosarcinapterin; Adenylated molybdopterin; Guanylyl molybdenum cofactor; 6-Carboxy-5,6,7,8-tetrahydropterin; 7-Carboxy-7-carbaguanine; L-threo-Tetrahydrobiopterin; 4-(beta-D-Ribofuranosyl)aniline 5'-phosphate; N-[(7,8-Dihydropterin-6-yl)methyl]-4-(beta-D-ribofuranosyl)aniline 5'-phosphate; 7,8-Dihydroneopterin 2'-phosphate; 7,8-Dihydroneopterin 2',3'-cyclic phosphate; 5,6,7,8-Tetrahydromonapterin; 7,8-Dihydromonapterin; 7,8-Dihydroxanthopterin; 7,8-Dihydromonapterin 3'-triphosphate; 4-(beta-D-Ribofuranosyl)phenol 5'-phosphate; (8S)-3',8-Cyclo-7,8-dihydroguanosine 5'-triphosphate; Cytidylyl molybdenum cofactor; Thio-molybdenum cofactor; 6-(1'-Hydroxy-2'-oxopropyl)-tetrahydropterin

[Modules complete in this genome]
- Molybdenum cofactor biosynthesis, GTP => molybdenum cofactor (M00880)
- PreQ1 biosynthesis, GTP => 7-Aminomethyl-7-deazaguanine (M00988)

[Related pathways]
- Purine metabolism; Benzoate degradation; Phenylalanine, tyrosine and tryptophan biosynthesis; One carbon pool by folate; Methane metabolism
